# Two-component system - Pseudoxanthomonas spadix
KEGG pathway psd02020
Organism: Pseudoxanthomonas spadix (Prokaryotes > Bacteria > other Gammaproteobacteria > Pseudoxanthomonas)
Genes are placed on KEGG's reference pathway by orthology. The organism may not use every step.
Class: Environmental Information Processing > Signal transduction

Two-component signal transduction systems enable bacteria to sense, respond, and adapt to changes in their environment or in their intracellular state. Each two-component system consists of a sensor protein-histidine kinase (HK) and a response regulator (RR). In the prototypical two-component pathway, the sensor HK phosphorylates its own conserved His residue in response to a signal(s) in the environment. Subsequently, the phosphoryl group of HK is transferred onto a specific Asp residue on the RR. The activated RR can then effect changes in cellular physiology, often by regulating gene expression. Two-component pathways thus often enable cells to sense and respond to stimuli by inducing changes in transcription.

Interactions and regulation (reference wiring, genes placed by orthology)
- Orthophosphate is linked to DSC_12140 [phoR] (relation type not given).
- DSC_12140 [phoR] activates DSC_12135 [phoB] by phosphorylation.
- DSC_12135 [phoB] induces expression of DSC_06510 [ALP].
- Magnesium cation is linked to DSC_15770 [phoQ] (relation type not given).
- DSC_15770 [phoQ] activates DSC_15775 [phoP] by phosphorylation.
- Polymyxin B is linked to DSC_15770 [phoQ] (relation type not given).
- Potassium cation is linked to DSC_00765 [envZ] (relation type not given).
- DSC_00765 [envZ] activates DSC_00760 [ompR] by phosphorylation.
- DSC_07470 [creC] activates DSC_07465 [creB] by phosphorylation.
- Copper is linked to DSC_01185 [cusS]/DSC_03845 [cusS] (relation type not given).
- DSC_01185 [cusS]/DSC_03845 [cusS] activates DSC_01180 [cusR]/DSC_03840 [cusR] by phosphorylation.
- L-Noradrenaline/L-Adrenaline activates DSC_04340 [qseC]/DSC_10635 [qseC]/DSC_06765 [qseC].
- DSC_04340 [qseC]/DSC_10635 [qseC]/DSC_06765 [qseC] activates DSC_04335 [qseB]/DSC_10640 [qseB]/DSC_06760 [qseB] by phosphorylation.
- DSC_04335 [qseB]/DSC_10640 [qseB]/DSC_06760 [qseB] induces expression of DSC_03200 [fliC], DSC_03060 [fliA] and motC.
- DSC_14025 [desK] activates DSC_14020 [desR] by phosphorylation.
- DSC_11155 [glnD] activates DSC_02055 [glnB].
- DSC_02055 [glnB] activates DSC_02065 [glnL].
- DSC_02065 [glnL] activates DSC_02070 [glnG] by phosphorylation.
- DSC_02070 [glnG] induces expression of DSC_02050 [glnA]/DSC_07670 [glnA]/DSC_07680 [glnA].
- Nitrogen is linked to DSC_02065 [glnL] (relation type not given).
- DSC_05265 [pilS] activates the complex of DSC_05260 [pilR] + DSC_05625 [rpoN]/DSC_03170 [rpoN] by phosphorylation.
- L-Noradrenaline/L-Adrenaline is linked to DSC_04340 [qseC]/DSC_10635 [qseC]/DSC_06765 [qseC] (relation type not given).
- The complex of DSC_05305 [pilJ] + DSC_05310 [chpA] + DSC_05300 [pilI] activates DSC_05295 [pilG] and DSC_07935 [pilH] by phosphorylation.
- DSC_05310 [chpA] activates DSC_05315 [chpB] by phosphorylation.
- DSC_05315 [chpB] inhibits DSC_05305 [pilJ] by demethylation.
- DSC_12310 [algZ] activates DSC_03480 [algR] by phosphorylation.
- cis-11-Methyl-2-dodecenoic acid/12-Methyltetradecanoic acid is linked to DSC_09495 [rpfC] (relation type not given).
- DSC_09495 [rpfC] activates DSC_09500 [rpfG] by phosphorylation.
- DSC_09495 [rpfC] dissociates from DSC_09490 [rpfF].
- DSC_09500 [rpfG] acts indirectly on DSC_05625 [rpoN]/DSC_03170 [rpoN].
- DSC_03270 [flgM] inhibits DSC_03060 [fliA].

Genes
- DSC_12140: two-component system sensor protein [K07636; EC 2.7.13.3]
- DSC_12135: two-component system regulatory protein [K07657]
- DSC_06510: alkaline phosphatase [K01077; EC 3.1.3.1]
- DSC_14230: putative alkaline phosphatase [K01113; EC 3.1.3.1]
- DSC_11020: putative phosphate transport system substrate-binding exported periplasmic protein [K02040]
- DSC_15770: integral membrane sensor signal transduction histidine kinase [K07637; EC 2.7.13.3]
- DSC_15775: two component winged helix family transcriptional regulator [K07660]
- DSC_00765: two-component system sensory histidine kinase [K07638; EC 2.7.13.3]
- DSC_00760: winged helix family two component transcriptional regulator [K07659]
- DSC_11580: Periplasmic serine protease MucD [K04771; EC 3.4.21.107]
- DSC_07470: sensory histidine kinase CreC [K07641; EC 2.7.13.3]
- DSC_07465: DNA-binding response regulator CreB [K07663]
- DSC_06975: membrane fusion protein [K07799]
- DSC_06980: multidrug efflux pump [K07788]
- DSC_06985: acriflavin resistance protein [K07789]
- DSC_01185: heavy metal sensor histidine kinase [K07644; EC 2.7.13.3]
- DSC_03845: two-component system heavy metal sensor histidine kinase [K07644; EC 2.7.13.3]
- DSC_01180: DNA-binding heavy metal response regulator [K07665]
- DSC_03840: two component heavy metal response transcriptional regulator [K07665]
- DSC_04340: integral membrane sensor signal transduction histidine kinase [K07645; EC 2.7.13.3]
- DSC_10635: signal transduction histidine kinase [K07645; EC 2.7.13.3]
- DSC_06765: sensor histidine kinase [K07645; EC 2.7.13.3]
- DSC_04335: two component transcriptional regulator [K07666]
- DSC_10640: hypothetical protein [K07666]
- DSC_06760: two component transcriptional regulator [K07666]
- DSC_03200: flagellin [K02406]
- DSC_03060: RNA polymerase sigma-28 subunit FliA/WhiG [K02405]
- motC (DSC_03055): flagellar motor protein [K02556]
- DSC_15310: hypothetical protein [K02259; EC 1.17.99.9]
- dnaA (DSC_00990): chromosomal replication initiation protein [K02313]
- DSC_15610: peptidase M15D vanX D-ala-D-ala dipeptidase [K08641; EC 3.4.13.22]
- DSC_06135: D-alanyl-D-alanine carboxypeptidase [K07260; EC 3.4.17.14]
- DSC_14095: peptidase S8 and S53 subtilisin kexin sedolisin [K20486; EC 3.4.21.-]
- DSC_12310: histidine kinase internal region [K08082; EC 2.7.13.3]
- DSC_03480: putative two-component system response regulator [K08083]
- DSC_00955: sodium ABC transporter ATP-binding protein [K09697; EC 7.2.2.4]
- DSC_00960: ABC transporter sodium permease [K09696]
- DSC_10450: transcriptional regulator, LuxR family protein [K07689]
- DSC_06805: carbon storage regulator [K03563]
- DSC_05210: beta-lactamase [K01467; EC 3.5.2.6]
- DSC_14025: putative two-component system sensor kinase, ATP-binding region [K07778; EC 2.7.13.3]
- DSC_14020: LuxR family two-component response regulator [K07693]
- DSC_11155: PII uridylyl-transferase [K00990; EC 2.7.7.59]
- DSC_02055: nitrogen regulatory protein p-II [K04751]
- DSC_02065: nitrogen specific signal transduction histidine kinase NtrB [K07708; EC 2.7.13.3]
- DSC_02070: two-component regulatory system regulatory ntrc transcription regulator protein [K07712]
- DSC_02050: glutamine synthetase [K01915; EC 6.3.1.2]
- DSC_07670: glutamine synthase [K01915; EC 6.3.1.2]
- DSC_07680: glutamate-ammonia ligase [K01915; EC 6.3.1.2]
- DSC_01095: short chain fatty acid transporter [K02106]
- DSC_02090: acetyl-CoA acetyltransferase [K00626; EC 2.3.1.9]
- DSC_09720: acetyl-CoA acetyltransferase [K00626; EC 2.3.1.9]
- DSC_05265: integral membrane sensor signal transduction histidine kinase [K02668; EC 2.7.13.3]
- DSC_05260: Fis family transcriptional regulator [K02667]
- DSC_05625: RNA polymerase factor sigma-54 [K03092]
- DSC_03170: RNA polymerase sigma-54 factor [K03092]
- DSC_10470: hypothetical protein [K00575; EC 2.1.1.80]
- DSC_10475: putative CheB methylesterase [K03412; EC 3.1.1.61, 3.5.1.44]
- DSC_05305: pilus biogenesis protein [K02660]
- DSC_05300: Chemotaxis signal transduction protein [K02659]
- DSC_05310: PilL protein [K06596]
- DSC_05295: response regulator receiver protein [K02657]
- DSC_07935: PilH family regulatory protein [K02658]
- DSC_05315: chemotaxis-like protein [K06597]
- DSC_05320: putative chemotaxis CheW protein [K06598]
- DSC_03165: transcriptional regulator [K10941]
- DSC_09495: RpfC protein [K10715; EC 2.7.13.3]
- DSC_09500: response regulator [K13815]
- DSC_02345: DNA-binding transcriptional dual regulator Crp [K10914]
- DSC_09490: enoyl-CoA hydratase [K13816]
- DSC_12400: ubiquinol-cytochrome c reductase, iron-sulfur subunit [K00411; EC 7.1.1.8]
- DSC_12395: ubiquinol cytochrome C oxidoreductase cytochrome B subunit [K00412]
- DSC_12390: ubiquinol cytochrome C oxidoreductase, cytochrome C1 subunit [K00413]
- DSC_08000: cytochrome c family protein [K08738]
- DSC_08230: cbb3-type cytochrome c oxidase subunit I [K00404; EC 7.1.1.9]
- DSC_08235: cbb3-type cytochrome c oxidase subunit II [K00405]
- DSC_08240: hypothetical protein [K00407]
- DSC_08245: cytochrome C oxidase cbb3-type subunit III [K00406]
- DSC_06710: Cytochrome bd ubiquinol oxidase, subunit I [K00425; EC 7.1.1.7]
- DSC_14315: cytochrome D ubiquinol oxidase subunit 2 [K00425; EC 7.1.1.7]
- DSC_06715: cytochrome d ubiquinol oxidase, subunit II [K00426; EC 7.1.1.7]
- DSC_14310: cytochrome D ubiquinol oxidase subunit II [K00426; EC 7.1.1.7]
- DSC_14305: cyd operon protein YbgT [K00424; EC 7.1.1.7]
- DSC_13745: outer membrane protein RaxC [K12340]
- DSC_06220: outer membrane xanthan exporter [K01991]
- DSC_07645: polysaccharide export protein [K01991]
- DSC_07655: protein tyrosine phosphatase [K25307; EC 3.1.3.48]
- DSC_07660: capsular exopolysaccharide family protein [K16692; EC 2.7.10.3]
- DSC_02300: endoglucanase [K01179; EC 3.2.1.4]
- DSC_02295: endoglucanase [K01179; EC 3.2.1.4]
- DSC_03270: negative regulator of flagellin synthesis protein [K02398]
